# Phosphonate and phosphinate metabolism - Pantoea rwandensis
KEGG pathway kln00440
Organism: Pantoea rwandensis (Prokaryotes > Bacteria > Enterobacteria > Pantoea)
Projected from a reference pathway through KEGG orthologs, so not all of it need apply to this organism.
Class: Metabolism > Metabolism of other amino acids

Reactions
Methylphosphonate => alpha-D-Ribose 1-methylphosphonate 5-triphosphate. ATP + Methylphosphonate <=> alpha-D-Ribose 1-methylphosphonate 5-triphosphate + Adenine (R10185, EC 2.7.8.37). Catalysed by alpha-D-ribose 1-methylphosphonate 5-triphosphate synthase subunit PhnL: LH22_10365; alpha-D-ribose 1-methylphosphonate 5-triphosphate synthase subunit PhnI: LH22_10350; alpha-D-ribose 1-methylphosphonate 5-triphosphate synthase subunit PhnH: phnH (LH22_10345); alpha-D-ribose 1-methylphosphonate 5-triphosphate synthase subunit PhnG: LH22_10340.
alpha-D-Ribose 1-methylphosphonate 5-triphosphate => alpha-D-Ribose 1-methylphosphonate 5-phosphate. alpha-D-Ribose 1-methylphosphonate 5-triphosphate + H2O <=> alpha-D-Ribose 1-methylphosphonate 5-phosphate + Diphosphate (R10186, EC 3.6.1.63). Catalysed by alpha-D-ribose 1-methylphosphonate 5-triphosphate diphosphatase: LH22_10370.
alpha-D-Ribose 1-methylphosphonate 5-phosphate => Methane + alpha-D-Ribose 1,2-cyclic phosphate 5-phosphate. alpha-D-Ribose 1-methylphosphonate 5-phosphate + S-Adenosyl-L-methionine + Reduced acceptor <=> alpha-D-Ribose 1,2-cyclic phosphate 5-phosphate + Methane + L-Methionine + 5'-Deoxyadenosine + Acceptor (R10204, EC 4.7.1.1). Catalysed by alpha-D-ribose 1-methylphosphonate 5-phosphate C-P lyase: LH22_10355.
alpha-D-Ribose 1,2-cyclic phosphate 5-phosphate => D-Ribose 1,5-bisphosphate. alpha-D-Ribose 1,2-cyclic phosphate 5-phosphate + H2O <=> D-Ribose 1,5-bisphosphate (R10205, EC 3.1.4.55). Catalysed by phosphoribosyl 1,2-cyclic phosphate phosphodiesterase: phnP (LH22_10380).
